Organism: Glycine soja

Inferred computationally, by protein orthology, from the curated rice pathway; names of forms and residue numbers follow that pathway's proteins.

Steps:

1. pyruvate + CoA-SH + NAD+ => acetyl-CoA + CO2 + NADH + H+
Inputs: PYR + CoA-SH + NAD+
Outputs: Ac-CoA + CO2 + NADH + H+
Compartment: mitochondrial matrix
Enzyme or catalyst: PDH complex, obsolete pyruvate dehydrogenase activity
Where:
  PYR = pyruvate
  CoA-SH = coenzyme A(4-)
  Ac-CoA = acetyl-CoA(4-)
  PDH complex = complex of 12 LPD E3:FAD complex, 20 PDH E1 heterotetramer, 20 PDH E2 trimer
  LPD E3:FAD complex = complex of FAD, Homologues of LPDE3-1 (LOC_OS01G22520.1)
  Homologues of LPDE3-1 (LOC_OS01G22520.1) = any of LPDE3-1 (LOC_OS01G22520.1) (LOC114392256), LPDE3-1 (LOC_OS01G22520.1) (LOC114419928)
  PDH E1 heterotetramer = complex of 2 Ghost homologue of PDHE1A, 2 Ghost homologue of PDHE1B, 2 FAD
  PDH E2 trimer = complex of 3 Ghost homologue of PDHE2
Leads on, in another pathway, to: oxaloacetate + acetyl-CoA + H2O => citrate + CoA-SH

Genes (2): LOC114392256, LOC114419928

Pathway: Mitochondrial pyruvate metabolism
Plant Reactome R-GSO-1119351; GO: pyruvate catabolic process (GO:0042867)

Parent pathway: Generation of precursor metabolites and energy